EMBL GEMs Thermosinus carboxydivorans Nor1: Folate Metabolism
Organism: Thermosinus carboxydivorans Nor1
9 reactions and 7 genes.
The model file names no subsystems; reactions are grouped by the subsystem or pathway that their identifiers have in BiGG, VMH, KEGG or MetaCyc, so a group may be only a fragment of its pathway.

1. Alkaline phosphatase  Dihydroneopterin (AKP1), EC 3.1.3.1
   2-Amino-4-hydroxy-6-(erythro-1,2,3-trihydroxypropyl)dihydropteridine triphosphate + 3 H2O -> Dihydroneopterin + 2 H+ + 3 Phosphate  (cytosol)
   Genes: WP_007288313.1

2. Formate-tetrahydrofolate ligase (FTHFLi), EC 6.3.4.3
   ATP + Formate + 5,6,7,8-Tetrahydrofolate -> 10-Formyltetrahydrofolate + ADP + Phosphate  (cytosol)
   Genes: WP_007288275.1 or WP_007288276.1

3. Methenyltetrahydrofolate cyclohydrolase (MTHFC), EC 3.5.4.9
   H2O + 5,10-Methenyltetrahydrofolate <-> 10-Formyltetrahydrofolate + H+  (cytosol)
   Genes: WP_007288275.1 or WP_007288276.1 or WP_083795375.1

4. Glycolaldehyde dehydrogenase (GCALDD), EC 1.2.1.21
   Glycolaldehyde + H2O + Nicotinamide adenine dinucleotide -> Glycolate + 2 H+ + Nicotinamide adenine dinucleotide - reduced  (cytosol)

5. 2-amino-4-hydroxy-6-hydroxymethyldihydropteridine diphosphokinase (HPPK)
   ATP + 2 Amino 4 hydroxy 6 hydroxymethyl 7 8 dihydropteridine -> AMP + H+ + 2 Amino 4 hydroxy 6 hydroxymethyl 7 8 dihydropteridine diphosphate  (cytosol)
   Genes: WP_007288452.1

6. Dihydropteroate synthase (FOLD3), EC 2.5.1.15
   4-Aminobenzoate + 2 Amino 4 hydroxy 6 hydroxymethyl 7 8 dihydropteridine diphosphate -> Dihydropteroate + Diphosphate  (cytosol)
   Genes: WP_007288454.1

7. Methylenetetrahydrofolate dehydrogenase (NADP) (MTHFD), EC 1.5.1.5
   5,10-Methylenetetrahydrofolate + Nicotinamide adenine dinucleotide phosphate <-> 5,10-Methenyltetrahydrofolate + Nicotinamide adenine dinucleotide phosphate - reduced  (cytosol)
   Genes: WP_007288275.1

8. Methylenetetrahydrofolate dehydrogenase  NAD (MTHFD2i), EC 1.5.1.15
   5,10-Methylenetetrahydrofolate + Nicotinamide adenine dinucleotide -> 5,10-Methenyltetrahydrofolate + Nicotinamide adenine dinucleotide - reduced  (cytosol)
   Genes: WP_007288275.1

9. 5 10 methylenetetrahydrofolatereductase  NADPH (MTHFR3), EC 1.5.1.20
   2 H+ + 5,10-Methylenetetrahydrofolate + Nicotinamide adenine dinucleotide phosphate - reduced -> 5-Methyltetrahydrofolate + Nicotinamide adenine dinucleotide phosphate  (cytosol)
   Genes: WP_007290373.1

Genes: WP_007288313.1, WP_007288454.1, WP_007288275.1, WP_007288276.1, WP_007288452.1, WP_083795375.1, WP_007290373.1